Organism: Aspergillus welwitschiae. Proteins placed by automatic annotation (unreviewed entries).

Sub-pathway: (S)-3-hydroxy-3-methylglutaryl-CoA from 3-isovaleryl-CoA
Step 2 of 3: methylcrotonoyl-CoA carboxylase (EC 6.4.1.4). Genes: BDQ94DRAFT_143342 (A0A3F3Q3G9)
  3-methylbut-2-enoyl-CoA + hydrogencarbonate + ATP = 3-methyl-(2E)-glutaconyl-CoA + ADP + phosphate + H(+) [RHEA:13589]

Not placed at a step:
Member: propionyl-CoA carboxylase (EC 6.4.1.3). Genes: BDQ94DRAFT_166732 (A0A3F3QEM7)
  butanoyl-CoA + hydrogencarbonate + ATP = (2S)-ethylmalonyl-CoA + ADP + phosphate + H(+) [RHEA:59520]
  propanoyl-CoA + hydrogencarbonate + ATP = (S)-methylmalonyl-CoA + ADP + phosphate + H(+) [RHEA:23720]

Pathway: L-leucine degradation (amino-acid degradation) in Aspergillus welwitschiae.
